MapMan bin: DNA damage response > base excision repair (BER) > apurinic/apyrimidinic (AP) endonuclease activities > AP-endonuclease (APE2)
Species: Lactuca sativa
Database: MapMan bin assignment (PLAZA 5.0)
Identifier: 14.5.10.2
Parent bin: DNA damage response > base excision repair (BER) > apurinic/apyrimidinic (AP) endonuclease activities

Genes assigned to this bin (2):
- Lsat_1_v5_gn_9_7060
- Lsat_1_v5_gn_4_144841
